Protein ubiquitination in Plasmodium inui San Antonio 1

Class: Protein modification. Proteins placed by automatic annotation (unreviewed entries).

Other members. Genes: C922_04558 (W6ZWA8), C922_03930 (W6ZY07), C922_03218 (W6ZZG5), C922_04810 (W7A6Q1), C922_04713 (W7A6Z1), C922_00802 (W7ABP9), C922_01829 (W7AF42), C922_02675 (W7AP04), C922_00985 (W7AT14)
